# Amino acid metabolism > biosynthesis > shikimate family > phenylalanine and tyrosine > prephenate aminotransferase (PPA-AT)

Organism: Musa acuminata
Source: MapMan bin assignment (PLAZA 5.0)

Genes assigned to this bin (1):
- Ma05_g28420

Identifier: 4.1.5.2.2
Parent bin: Amino acid metabolism > biosynthesis > shikimate family > phenylalanine and tyrosine
